Pathway: Vascular smooth muscle contraction - Athene cunicularia (burrowing owl)
KEGG pathway acun04270
Organism: Athene cunicularia (burrowing owl) (Eukaryotes > Animals > Birds > Strigiformes)
Genes are placed on KEGG's reference pathway by orthology. The organism may not use every step.
Only part of this genome's gene assignments is listed here.
Class: Organismal Systems > Circulatory system

## Interactions and regulation (reference wiring, genes placed by orthology)
Calcium cation activates CALM2 group (CALM2, CALM1, CALML4, 113489985 [CALM]).
CALM2 group activates MYLK4 group (MYLK4, MYLK, MYLK3, 113489147 [MYLK]).
MYLK4 group activates MYL9 by phosphorylation.
AGT activates AGTR1.
AGTR1 activates 113489960 [GNAQ]/113489339 [GNA11] and GNA12/GNA13.
113489960 [GNAQ]/113489339 [GNA11] activates PLA2G12A group (PLA2G12A, PLA2G12B, PLA2G10, PLA2G1B, PROCA1, PLA2G4F, PLA2G4A, PLA2G4C, PLA2G6, 113477123 [PLA2G], 113487842 [PLA2G], 113487843 [PLA2G], 113487844 [PLA2G], 113487873 [PLA2G], 113480509 [PLA2G4], 113480512 [PLA2G4], 113480580 [PLA2G4], 113480581 [PLA2G4], 113480582 [PLA2G4], 113480583 [PLA2G4], 113480584 [PLA2G4], 113480746 [PLA2G4]) and PLCB1/PLCB4/PLCB2.
PLA2G12A group activates Arachidonate.
PLCB1/PLCB4/PLCB2 activates D-myo-Inositol 1,4,5-trisphosphate and Diacylglycerol.
D-myo-Inositol 1,4,5-trisphosphate activates ITPR1/ITPR2/ITPR3.
Diacylglycerol activates PRKCA group (PRKCA, PRKCB, PRKCD, PRKCE, PRKCH, PRKCQ).
PRKCA group activates BRAF/RAF1.
BRAF/RAF1 activates MAP2K1/MAP2K2 by phosphorylation.
MAP2K1/MAP2K2 activates MAPK1 by phosphorylation.
MAPK1 activates CALD1 by phosphorylation.
GNA12/GNA13 activates AVPR1B and ARHGEF12.
AVPR1B activates 113489960 [GNAQ]/113489339 [GNA11].
ARHGEF12 activates RHOA/RHOC.
RHOA/RHOC activates ROCK1/ROCK2.
ROCK1/ROCK2 inhibits PPP1CB group (PPP1CB, PPP1CC, PPP1R12A, PPP1R12B).
PPP1CB group inhibits MYL9 by dephosphorylation.
L-Noradrenaline activates ADRA1A/ADRA1B/ADRA1D.
ADRA1A/ADRA1B/ADRA1D activates 113489960 [GNAQ]/113489339 [GNA11] and GNA12/GNA13.
20-HETE inhibits KCNMA1 group (KCNMA1, KCNU1, KCNMB1, KCNMB4, 113483594 [KCNMB2]).
The complex of MYL9 + MYH11/MYH10/MYH9 binds ACTA2/113488025 [ACTG2].
EDN1/EDN2/EDN3 activates EDNRA.
EDNRA activates 113489960 [GNAQ]/113489339 [GNA11] and GNA12/GNA13.
113479322 [AVP] activates AVPR1B.
Adenosine activates ADORA2A/ADORA2B.
ADORA2A/ADORA2B activates GNAS.
GNAS activates ADCY1 group (ADCY1, ADCY2, ADCY3, ADCY5, ADCY7, ADCY8, ADCY9).
ADCY1 group activates 3',5'-Cyclic AMP.
3',5'-Cyclic AMP activates PRKACB.
PRKACB activates KCNMA1 group.
PRKACB inhibits MYLK4 group and ITPR1/ITPR2/ITPR3.
CALCB activates CALCRL/RAMP3.
CALCRL/RAMP3 activates GNAS.
14,15-EET/11,12-EET/8,9-EET activates KCNMA1 group.
The complex of MYH11/MYH10/MYH9 + MYL9 dissociates from ACTA2/113488025 [ACTG2].
NPPC/113486872 [NPPC] activates NPR2/113490203 [NPR2].
Nitric oxide activates GUCY1A1 group (GUCY1A1, GUCY1A2, GUCY1B1, 113483585 [GUCY1B]).
GUCY1A1 group activates 3',5'-Cyclic GMP.
3',5'-Cyclic GMP activates PRKG1.
PRKG1 activates KCNMA1 group and PPP1CB group.
PRKG1 activates IRAG1 by phosphorylation.
IRAG1 inhibits ITPR1/ITPR2/ITPR3.

## Genes
MYLK4 (113476670): myosin light chain kinase family member 4 isoform X1 [K00907; EC 2.7.11.18]
MYLK (113482370): myosin light chain kinase, smooth muscle isoform X1 [K00907; EC 2.7.11.18]
MYLK3 (113484301): myosin light chain kinase 3 [K00907; EC 2.7.11.18]
113489147: myosin light chain kinase, smooth muscle-like [K00907; EC 2.7.11.18]
113477123: secretory phospholipase A2 [K01047; EC 3.1.1.4]
PLA2G12A (113479787): secretory phospholipase A2 [K01047; EC 3.1.1.4]
PLA2G12B (113481889): secretory phospholipase A2 [K01047; EC 3.1.1.4]
PLA2G10 (113485579): secretory phospholipase A2 [K01047; EC 3.1.1.4]
PLA2G1B (113486162): secretory phospholipase A2 [K01047; EC 3.1.1.4]
PROCA1 (113487318): secretory phospholipase A2 [K01047; EC 3.1.1.4]
113487842: secretory phospholipase A2 [K01047; EC 3.1.1.4]
113487843: secretory phospholipase A2 [K01047; EC 3.1.1.4]
113487844: secretory phospholipase A2 [K01047; EC 3.1.1.4]
113487873: secretory phospholipase A2 [K01047; EC 3.1.1.4]
CALM2 (113478482): calmodulin-2 [K02183]
CALM1 (113480730): calmodulin-1 [K02183]
CALML4 (113483879): calmodulin-like protein 4 [K02183]
113489985: calmodulin, striated muscle [K02183]
PRKCA (113486719): protein kinase C alpha type [K02677; EC 2.7.11.13]
ADRA1A (113488087): alpha-1A adrenergic receptor [K04135]
ADRA1B (113485191): alpha-1B adrenergic receptor [K04136]
ADRA1D (113479154): alpha-1D adrenergic receptor [K04137]
AGTR1 (113483374): type-1 angiotensin II receptor [K04166]
EDNRA (113490485): endothelin-1 receptor [K04197]
AVPR1B (113488866): vasopressin V1b receptor [K04227]
ADORA2A (113486220): adenosine receptor A2a isoform X1 [K04266]
ADORA2B (113487115): adenosine receptor A2b isoform X1 [K04267]
PRKACB (113482753): cAMP-dependent protein kinase catalytic subunit beta isoform X1 [K04345; EC 2.7.11.11]
GNA12 (113485647): guanine nucleotide-binding protein subunit alpha-12 [K04346]
BRAF (113475894): serine/threonine-protein kinase B-raf isoform X1 [K04365; EC 2.7.11.1]
RAF1 (113484728): RAF proto-oncogene serine/threonine-protein kinase isoform X1 [K04366; EC 2.7.11.1]
MAP2K1 (113484193): dual specificity mitogen-activated protein kinase kinase 1 [K04368; EC 2.7.12.2]
MAP2K2 (113489457): dual specificity mitogen-activated protein kinase kinase 2 [K04369; EC 2.7.12.2]
MAPK1 (113486052): mitogen-activated protein kinase 1 [K04371; EC 2.7.11.24]
RHOA (113485019): transforming protein RhoA [K04513]
RHOC (113488804): rho-related GTP-binding protein RhoC [K04513]
ROCK1 (113476436): rho-associated protein kinase 1 isoform X1 [K04514; EC 2.7.11.39]
CALCRL (113482295): calcitonin receptor-like [K04577]
GNAS (113487624): guanine nucleotide-binding protein G(s) subunit alpha [K04632]
113489960: guanine nucleotide-binding protein G(q) subunit alpha-like [K04634]
113489339: guanine nucleotide-binding protein subunit alpha-11 [K04635]
GNA13 (113486831): guanine nucleotide-binding protein subunit alpha-13 [K04639]
CACNA1C (113475961): voltage-dependent L-type calcium channel subunit alpha-1C isoform X1 [K04850]
CACNA1D (113484825): voltage-dependent L-type calcium channel subunit alpha-1D isoform X1 [K04851]
CACNA1S (113488965): voltage-dependent L-type calcium channel subunit alpha-1S isoform X1 [K04857]
KCNMA1 (113481413): potassium large conductance calcium-activated channel subfamily M alpha member 1 [K04936]
KCNMB1 (113485217): potassium large conductance calcium-activated channel subfamily M beta member 1 [K04937]
113483594: potassium large conductance calcium-activated channel subfamily M beta member 2 [K04938]
KCNMB4 (113491193): potassium large conductance calcium-activated channel subfamily M beta member 4 [K04941]
ITPR1 (113484753): inositol 1,4,5-trisphosphate receptor type 1 isoform X1 [K04958]
ITPR2 (113489114): inositol 1,4,5-trisphosphate receptor type 2 [K04959]
ITPR3 (113488982): inositol 1,4,5-trisphosphate receptor type 3 isoform X1 [K04960]
EDN3 (113487621): endothelin-3 [K05227]
113479322: vasotocin-neurophysin VT [K05242]
KCNU1 (113488045): potassium large conductance calcium-activated channel subfamily M alpha member 3 [K05274]
PLCB1 (113477996): 1-phosphatidylinositol 4,5-bisphosphate phosphodiesterase beta-1 [K05858; EC 3.1.4.11]
PLCB4 (113478160): 1-phosphatidylinositol 4,5-bisphosphate phosphodiesterase beta-4 isoform X1 [K05858; EC 3.1.4.11]
PLCB2 (113481004): 1-phosphatidylinositol 4,5-bisphosphate phosphodiesterase beta-2 [K05858; EC 3.1.4.11]
PRKCD (113484720): protein kinase C delta type isoform X1 [K06068; EC 2.7.11.13]
PPP1CB (113478943): serine/threonine-protein phosphatase PP1-beta catalytic subunit isoform X1 [K06269; EC 3.1.3.16]
PPP1CC (113486130): serine/threonine-protein phosphatase PP1-gamma catalytic subunit [K06269; EC 3.1.3.16]
PPP1R12A (113488441): protein phosphatase 1 regulatory subunit 12A isoform X1 [K06270]
PRKG1 (113481922): cGMP-dependent protein kinase 1 [K07376; EC 2.7.11.12]
ARHGEF12 (113488517): rho guanine nucleotide exchange factor 12 isoform X1 [K07532]
ADCY1 (113477314): adenylate cyclase type 1 [K08041; EC 4.6.1.1]
ADCY2 (113476067): adenylate cyclase type 2 [K08042; EC 4.6.1.1]
ADCY3 (113478856): adenylate cyclase type 3 [K08043; EC 4.6.1.1]
ADCY5 (113482358): adenylate cyclase 5 [K08045; EC 4.6.1.1]
ADCY7 (113484440): adenylate cyclase type 7 isoform X1 [K08047; EC 4.6.1.1]
ADCY8 (113476386): adenylate cyclase type 8 [K08048; EC 4.6.1.1]
ADCY9 (113485514): adenylate cyclase type 9 isoform X1 [K08049; EC 4.6.1.1]
RAMP3 (113477393): receptor activity modifying protein 3 [K08449]
AGT (113478108): angiotensinogen [K09821]
MYH11 (113485534): myosin-11 isoform X1 [K10352]
MYH10 (113486845): myosin-10 isoform X1 [K10352]
MYH9 (113488156): myosin-9 isoform X1 [K10352]
ACTA2 (113481537): actin, aortic smooth muscle [K12313]
113488025: actin, gamma-enteric smooth muscle [K12315]
GUCY1A1 (113479562): guanylate cyclase soluble subunit alpha [K12318; EC 4.6.1.2]
GUCY1A2 (113484388): guanylate cyclase soluble subunit alpha [K12318; EC 4.6.1.2]
GUCY1B1 (113479595): guanylate cyclase soluble subunit beta [K12319; EC 4.6.1.2]
113483585: guanylate cyclase soluble subunit beta [K12319; EC 4.6.1.2]
NPR2 (113489899): atrial natriuretic peptide receptor 2 isoform X1 [K12324; EC 4.6.1.2]
113490203: atrial natriuretic peptide receptor 1-like [K12324; EC 4.6.1.2]
CALD1 (113475928): caldesmon [K12327]
PPP1R12B (113488963): protein phosphatase 1 regulatory subunit 12B isoform X1 [K12329]
CALCB (113481084): calcitonin gene-related peptide 2 isoform X1 [K12332]
NPPA (113487811): natriuretic peptides A [K12334]
113486872: C-type natriuretic peptide-like [K12336]
NPPC (113487861): C-type natriuretic peptide [K12336]
IRAG1 (113481261): inositol 1,4,5-triphosphate receptor-associated 1 [K12337]
MYL9 (113490665): myosin regulatory light polypeptide 9 [K12755]
113480509: cytosolic phospholipase A2 epsilon-like [K16342; EC 3.1.1.4]
113480512: LOW QUALITY PROTEIN: cytosolic phospholipase A2 epsilon-like [K16342; EC 3.1.1.4]
113480580: cytosolic phospholipase A2 epsilon-like isoform X1 [K16342; EC 3.1.1.4]
113480581: cytosolic phospholipase A2 epsilon-like [K16342; EC 3.1.1.4]
113480582: cytosolic phospholipase A2 epsilon-like [K16342; EC 3.1.1.4]
113480583: cytosolic phospholipase A2 epsilon-like [K16342; EC 3.1.1.4]
113480584: cytosolic phospholipase A2 epsilon-like [K16342; EC 3.1.1.4]
113480746: cytosolic phospholipase A2 beta-like isoform X1 [K16342; EC 3.1.1.4]
PLA2G4F (113480878): cytosolic phospholipase A2 zeta [K16342; EC 3.1.1.4]
PLA2G4A (113483072): cytosolic phospholipase A2 [K16342; EC 3.1.1.4]
PLA2G4C (113488417): cytosolic phospholipase A2 gamma [K16342; EC 3.1.1.4]
PLA2G6 (113491295): 85\/88 kDa calcium-independent phospholipase A2 isoform X1 [K16343; EC 3.1.1.4]
EDN1 (113477413): endothelin-1 [K16366]
EDN2 (113488197): endothelin-2 [K16367]
ROCK2 (113477643): rho-associated protein kinase 2 isoform X1 [K17388; EC 2.7.11.39]
PRKCE (113478353): protein kinase C epsilon type [K18050; EC 2.7.11.13]
PRKCH (113480535): protein kinase C eta type [K18051; EC 2.7.11.13]
PRKCQ (113490778): protein kinase C theta type [K18052; EC 2.7.11.13]
PRKCB (113485934): protein kinase C beta type [K19662; EC 2.7.11.13]
